A KEGG organism pathway
Organism: Sporosarcina trichiuri (Prokaryotes > Bacteria > Bacilli > Sporosarcina)
The steps and any description are KEGG's general ones. This genome's genes are matched to them by orthology.
Only part of this genome's gene assignments is listed here.

Genes
* rpoB (QWT68_13255): DNA-directed RNA polymerase subunit beta [K03043; EC 2.7.7.6]
* rpoC (QWT68_13260): DNA-directed RNA polymerase subunit beta' [K03046; EC 2.7.7.6]
* rpoE (QWT68_10610): DNA-directed RNA polymerase subunit delta [K03048]
* rpoZ (QWT68_07330): DNA-directed RNA polymerase subunit omega [K03060; EC 2.7.7.6]

This pathway is RNA polymerase - Sporosarcina trichiuri.
KEGG pathway strb03020
Class: Genetic Information Processing > Transcription
